GMP biosynthesis in Trichococcus shcherbakoviae subsp. psychrophilus

Class: Purine metabolism. Proteins placed by automatic annotation (unreviewed entries).

Sub-pathway: GMP from XMP (L-Gln route)
Step 1 of 1: GMP synthase (glutamine-hydrolyzing) (EC 6.3.5.2). Genes: guaA (FHK04_01300, A0A5C5EBB2)
  XMP + L-glutamine + ATP + H2O = GMP + L-glutamate + AMP + diphosphate + 2 H(+) [RHEA:11680]
